One subsystem of EMBL GEMs Clostridium thermoalcaliphilum DSM 7309, a genome-scale metabolic model of Clostridium thermoalcaliphilum DSM 7309: 8 reactions and 7 genes.
The model file names no subsystems; reactions are grouped by the subsystem or pathway that their identifiers have in BiGG, VMH, KEGG or MetaCyc, so a group may be only a fragment of its pathway.

reaction | equation | compartment | EC | gene rule | PMID
Acetate kinase | Acetate + ATP ⇌ Acetyl phosphate + ADP | cytosol | 2.7.2.15 | WP_079410327.1 | -
Phosphotransacetylase | Acetyl-CoA + Phosphate ⇌ Acetyl phosphate + CoA | cytosol | 2.3.1.8 | WP_079413652.1 | -
D-lactate dehydrogenase | D-Lactate + NAD+ ⇌ H+ + NADH + Pyruvate | cytosol | 1.1.1.28 | - | -
Pyruvate formate lyase | CoA + Pyruvate → Acetyl-CoA + Formate | cytosol | 2.3.1.54 | WP_079412948.1 or (WP_079412948.1 and WP_079412950.1) | -
Acetaldehyde dehydrogenase (acetylating) | Acetaldehyde + CoA + NAD+ ⇌ Acetyl-CoA + H+ + NADH | cytosol | 1.2.1.10 | WP_079411977.1 | -
Oxaloacetate decarboxylase | H+ + Oxaloacetate → CO2 + Pyruvate | cytosol | 4.1.1.3 | WP_079410879.1 | -
Alcohol dehydrogenase  reverse rxn  acetaldehyde   ethanol | Acetaldehyde + H+ + NADH → Ethanol + NAD+ | cytosol | 1.1.1.71 | WP_079411236.1 | -
Alcohol dehydrogenase (ethanol) | Ethanol + NAD+ ⇌ Acetaldehyde + H+ + NADH | cytosol | 1.1.1.71 | WP_079411236.1 | -

Subsystem: Pyruvate metabolism